phloridzin biosynthesis

Organism: Helianthus annuus
Source: SunflowerCyc enzyme list, placed on PMN pathways by enzyme name (computationally predicted pathway/genome database)

Reaction steps:
1. (E)-4-coumaroyl-CoA + NADPH + H+ => dihydro-4-coumaroyl-CoA + NADP+ (EC 1.3.1.117; RXN-11467)
   no enzyme is linked to this step in the database
2. dihydro-4-coumaroyl-CoA + 3 malonyl-CoA + 3 H+ => phloretin + 4 coenzyme A + 3 CO2 (EC 2.3.1.74; RXN-11468)
   no enzyme is linked to this step in the database
3. UDP-α-D-glucose + phloretin => phlorizin + UDP (EC 2.4.1.357; RXN-11465)
   enzyme: phloretin UDP-glycosyltransferase, encoded by HanXRQChr14g0448891

Genes (1): HanXRQChr14g0448891

Identifier: PWY-6515
Pathway class: Flavonoid Biosynthesis
Expected taxonomic range: Viridiplantae
Expected taxonomic range: Viridiplantae
References: PMID 20356611, 20410591

Summary (from the reference record of this pathway):
phlorizin is a phenylproponoid derivative also known as phloretin 2-beta glucoside, it is a dihydrochalcone and the structure closely resembles the precursors chalcones [PMID 20356611]. phlorizin was first discovered in 1835 as a bitter tasting compound in barks of apple trees. Its distribution in the plant kingdom seems more widely present in the Malus species. Tissue distribution of the compound differs considerably; in Malus pumila and Lithocarpus polystachyus it mainly exists in fruits, in Malus hupehensis it is found in the stem and root barks, young leaves and fruits. The root bark contained more of it than the stem bark [PMID 20410591]. In Malus domestica, 90% of the soluble phenolics in the leaves is that of the dihydrochalcone phlorizin. This compound has been used for medicinal properties for a long time, modern medicine uses it in the control of blood sugar levels, protective agent to the heart from scavenging oxygen free radicals and antioxidant injuries. Studies have also shown that phlorizin has estrogenic and antiestrogenic activities [PMID 20410591]. Dihydrochalcones are related to flavonoids but very less is known about their biosynthetic route, some enzymes have been cloned and it seems to depend on the presence of a dehydrogenase that can convert the substrate p-dihydrocoumaroyl-CoA from 4-coumaroyl-CoA. No phlorizin biosynthesis occurs in Pyrus communis which is a closely related species of apples. This is due to the absence of the enzyme capable of catalyzing the first step of the biosynthesis namely the formation of p-dihydrocoumaroyl-CoA from 4-coumaroyl-CoA.
